FMN biosynthesis in Flagellimonas hadalis

Class: Cofactor biosynthesis. Proteins placed by automatic annotation (unreviewed entries).

Sub-pathway: FMN from riboflavin (ATP route)
Step 1 of 1: riboflavin kinase (EC 2.7.1.26); FAD synthase (EC 2.7.7.2). Genes: FOT42_005295 (A0A5N5IRL4)
  riboflavin + ATP = FMN + ADP + H(+) [RHEA:14357]
  FMN + ATP + H(+) = FAD + diphosphate [RHEA:17237]
